Ligand: LEP
Organism: Pan troglodytes
Protein name: Leptin

Receptors in cell-cell communication lists:
- LEPR: listed by ConnectomeDB2025; inferred from the human pair; PMID 37002197, 9463481
- LRP2: listed by ConnectomeDB2025; inferred from the human pair; PMID 15131016